A KEGG organism pathway
Organism: Ehrlichia sp. JZT12 (Prokaryotes > Bacteria > Alphaproteobacteria > Ehrlichia)
Derived from the reference map by orthology, which does not show that the pathway is active here.

Reaction sequence 1 (genes listed for only part of it)
1. Malonyl-[acyl-carrier protein] => Malonyl-[acp] methyl ester. Reaction R09543. No gene is listed for this step.
2. Malonyl-[acp] methyl ester => 3-Ketoglutaryl-[acp] methyl ester. Malonyl-[acp] methyl ester + Malonyl-[acyl-carrier protein] <=> 3-Ketoglutaryl-[acp] methyl ester + CO2 + Acyl-carrier protein (R10115, EC 2.3.1.179). Catalysed by 3-oxoacyl-[acyl-carrier-protein] synthase II: fabF (K6025_01885).
3. 3-Ketoglutaryl-[acp] methyl ester => 3-Hydroxyglutaryl-[acp] methyl ester. 3-Ketoglutaryl-[acp] methyl ester + NADPH + H+ <=> 3-Hydroxyglutaryl-[acp] methyl ester + NADP+ (R10116, EC 1.1.1.100). Catalysed by 3-oxoacyl-[acyl-carrier protein] reductase: fabG (K6025_03005).
4. 3-Hydroxyglutaryl-[acp] methyl ester => Enoylglutaryl-[acp] methyl ester. 3-Hydroxyglutaryl-[acp] methyl ester <=> Enoylglutaryl-[acp] methyl ester + H2O (R10117, EC 4.2.1.59). Catalysed by 3-hydroxyacyl-[acyl-carrier-protein] dehydratase: fabZ (K6025_01125).
5. Enoylglutaryl-[acp] methyl ester => Glutaryl-[acp] methyl ester. Reaction R10118. No gene is listed for this step.
6. Glutaryl-[acp] methyl ester => 3-Ketopimeloyl-[acp] methyl ester. Glutaryl-[acp] methyl ester + Malonyl-[acyl-carrier protein] <=> 3-Ketopimeloyl-[acp] methyl ester + CO2 + Acyl-carrier protein (R10119, EC 2.3.1.179). Catalysed by 3-oxoacyl-[acyl-carrier-protein] synthase II: fabF.
7. 3-Ketopimeloyl-[acp] methyl ester => 3-Hydroxypimeloyl-[acp] methyl ester. 3-Ketopimeloyl-[acp] methyl ester + NADPH + H+ <=> 3-Hydroxypimeloyl-[acp] methyl ester + NADP+ (R10120, EC 1.1.1.100). Catalysed by 3-oxoacyl-[acyl-carrier protein] reductase: fabG.
8. 3-Hydroxypimeloyl-[acp] methyl ester => Enoylpimeloyl-[acp] methyl ester. 3-Hydroxypimeloyl-[acp] methyl ester <=> Enoylpimeloyl-[acp] methyl ester + H2O (R10121, EC 4.2.1.59). Catalysed by 3-hydroxyacyl-[acyl-carrier-protein] dehydratase: fabZ.
9. Enoylpimeloyl-[acp] methyl ester => Pimeloyl-[acyl-carrier protein] methyl ester. Reaction R10122. No gene is listed for this step.
10. Pimeloyl-[acyl-carrier protein] methyl ester => Pimeloyl-[acyl-carrier protein]. Reaction R09725. No gene is listed for this step.

Reaction sequence 2 (genes listed for only part of it)
1. Pimeloyl-[acyl-carrier protein] => 8-Amino-7-oxononanoate. Reaction R10124. No gene is listed for this step.
2. New starting compound: Pimeloyl-CoA => 8-Amino-7-oxononanoate. Reaction R03210. No gene is listed for this step.
3. 8-Amino-7-oxononanoate => 7,8-Diaminononanoate. S-Adenosyl-L-methionine + 8-Amino-7-oxononanoate <=> S-Adenosyl-4-methylthio-2-oxobutanoate + 7,8-Diaminononanoate (R03231, EC 2.6.1.62). Catalysed by adenosylmethionine---8-amino-7-oxononanoate aminotransferase: K6025_03015.
4. 7,8-Diaminononanoate => Dethiobiotin. ATP + 7,8-Diaminononanoate + CO2 <=> ADP + Orthophosphate + Dethiobiotin (R03182, EC 6.3.3.3). Catalysed by dethiobiotin synthetase: bioD (K6025_01000).
5. Dethiobiotin => Biotin. Dethiobiotin + Sulfur donor + 2 S-Adenosyl-L-methionine + 2 e- + 2 H+ <=> Biotin + 2 L-Methionine + 2 5'-Deoxyadenosine (R01078, EC 2.8.1.6). Catalysed by biotin synthase: bioB (K6025_04545).

Further reactions
* 8-Amino-7-(carboxyamino)nonanoate => Dethiobiotin. 8-Amino-7-(carboxyamino)nonanoate + ATP <=> Dethiobiotin + ADP + Orthophosphate (R12934, EC 6.3.3.3). Catalysed by dethiobiotin synthetase: bioD.
* Biotin => Biotinyl-5'-AMP. ATP + Biotin <=> Diphosphate + Biotinyl-5'-AMP (R01074, EC 6.3.4.15). Catalysed by BirA family transcriptional regulator, biotin operon repressor / biotin---[acetyl-CoA-carboxylase] ligase: K6025_02045.
* Biotinyl-5'-AMP => Holo-[carboxylase]. Biotinyl-5'-AMP + Apo-[carboxylase] <=> AMP + Holo-[carboxylase] (R05145, EC 6.3.4.15). Catalysed by BirA family transcriptional regulator, biotin operon repressor / biotin---[acetyl-CoA-carboxylase] ligase: K6025_02045.

The pathway described above: Biotin metabolism - Ehrlichia sp. JZT12
KEGG pathway ehj00780
Class: Metabolism > Metabolism of cofactors and vitamins

Biotin (vitamin H or vitamin B7) is the essential cofactor of biotin-dependent carboxylases, such as pyruvate carboxylase and acetyl-CoA carboxylase. Mammals cannot synthesize biotin, while in bacteria, fungi, and plants it is synthesized from pimelate thioester through different pathways. In E. coli and many organisms, pimelate thioester is derived from malonyl-ACP. The pathway starts with the methylation to malonyl-ACP methyl ester, followed by the fatty acid chain elongation cycle to form pimeloyl-ACP methyl ester, which is then demethylated to form pimeloyl-ACP. Pimeloyl-ACP is converted to biotin through the final four steps in the biotin bicyclic ring assembly, which are conserved among biotin-producing organisms. In B. subtilis, biotin is derived from pimeloyl-ACP formed by oxidative cleavage of long-chain acyl-ACPs. Some bacteria synthesize biotin from pimeloyl-CoA derived from pimelate. Biotin is covalently attached to biotin-dependent carboxylase by biotin protein ligase, also known as holocarboxylase synthase in mammals, to form an active holocarboxylase. After degradation of the biotinylated carboxylase into biocytin, it is further degraded by biotinidase to release free biotin, which is recycled in holocarboxylase synthesis. Biotin is catabolized by beta-oxidation of the valeric acid side chain or oxidation of sulfur in the heterocyclic ring.
